A KEGG organism pathway
Organism: Shewanella baltica OS195 (Prokaryotes > Bacteria > other Gammaproteobacteria > Shewanella)
Derived from the reference map by orthology, which does not show that the pathway is active here.

[Reaction sequence 1]
(1) Tetrahydrofolate <=> 5,10-Methylenetetrahydrofolate. 5,10-Methylenetetrahydrofolate + Glycine + H2O <=> Tetrahydrofolate + L-Serine (R00945, EC 2.1.2.1). Catalysed by glycine hydroxymethyltransferase: Sbal195_3305.
(2) 5,10-Methylenetetrahydrofolate <=> 5,10-Methenyltetrahydrofolate. 5,10-Methylenetetrahydrofolate + NADP+ <=> 5,10-Methenyltetrahydrofolate + NADPH (R01220, EC 1.5.1.5). Catalysed by methylenetetrahydrofolate dehydrogenase (NADP+) / methenyltetrahydrofolate cyclohydrolase: Sbal195_1625.
(3) 5,10-Methenyltetrahydrofolate <=> 10-Formyltetrahydrofolate. 5,10-Methenyltetrahydrofolate + H2O <=> 10-Formyltetrahydrofolate + H+ (R01655, EC 3.5.4.9). Catalysed by methylenetetrahydrofolate dehydrogenase (NADP+) / methenyltetrahydrofolate cyclohydrolase: Sbal195_1625.
(4) 10-Formyltetrahydrofolate <=> Tetrahydrofolate. Tetrahydrofolate + Formate + ATP <=> ADP + Orthophosphate + 10-Formyltetrahydrofolate (R00943, EC 6.3.4.3). Catalysed by formate--tetrahydrofolate ligase: Sbal195_3930.

[Reaction sequence 2]
(1) Choline => Betaine aldehyde. Choline + Acceptor <=> Betaine aldehyde + Reduced acceptor (R01025, EC 1.1.99.1). Catalysed by choline dehydrogenase: Sbal195_1351.
(2) Betaine aldehyde => Betaine. Betaine aldehyde + NAD+ + H2O <=> Betaine + NADH + 2 H+ (R02565, EC 1.2.1.8). Catalysed by betaine-aldehyde dehydrogenase: Sbal195_1350. Alternatively: Betaine aldehyde + NADP+ + H2O <=> Betaine + NADPH + 2 H+ (R02566, EC 1.2.1.8). Catalysed by betaine-aldehyde dehydrogenase: Sbal195_1350.

[Further reactions]
L-Methionine => S-Adenosyl-L-methionine. Orthophosphate + Diphosphate + S-Adenosyl-L-methionine <=> ATP + L-Methionine + H2O (R00177, EC 2.5.1.6). Catalysed by S-adenosylmethionine synthetase: Sbal195_0452, Sbal195_3660.
5-Methyltetrahydrofolate <=> Tetrahydrofolate. 5-Methyltetrahydrofolate + L-Homocysteine <=> Tetrahydrofolate + L-Methionine (R00946, EC 2.1.1.13). Catalysed by 5-methyltetrahydrofolate--homocysteine methyltransferase: Sbal195_1007.
Tetrahydrofolate <=> 5,10-Methylenetetrahydrofolate. [Protein]-S8-aminomethyldihydrolipoyllysine + Tetrahydrofolate <=> Dihydrolipoylprotein + 5,10-Methylenetetrahydrofolate + Ammonia (R04125, EC 2.1.2.10). Catalysed by glycine cleavage system T protein (aminomethyltransferase): Sbal195_3801.
5,10-Methylenetetrahydrofolate <=> Dihydrofolate. dUMP + 5,10-Methylenetetrahydrofolate <=> Dihydrofolate + dTMP (R02101, EC 2.1.1.45). Catalysed by thymidylate synthase: Sbal195_1265.
Dihydrofolate <=> Tetrahydrofolate. Tetrahydrofolate + NAD+ <=> Dihydrofolate + NADH + H+ (R00936, EC 1.5.1.3). Catalysed by dihydrofolate reductase: Sbal195_1074; dihydromonapterin reductase / dihydrofolate reductase: Sbal195_3807.
Dihydrofolate <=> Tetrahydrofolate. Tetrahydrofolate + NADP+ <=> Dihydrofolate + NADPH + H+ (R00939, EC 1.5.1.3). Catalysed by dihydrofolate reductase: Sbal195_1074; dihydromonapterin reductase / dihydrofolate reductase: Sbal195_3807.
5,10-Methylenetetrahydrofolate => 5-Methyltetrahydrofolate. 5-Methyltetrahydrofolate + NAD+ <=> 5,10-Methylenetetrahydrofolate + NADH + H+ (R07168, EC 1.5.1.54). Catalysed by methylenetetrahydrofolate reductase (NADH): Sbal195_0562.
5,10-Methenyltetrahydrofolate => Folinic acid. Folinic acid <=> 5,10-Methenyltetrahydrofolate + H2O (R02300, EC 2.1.2.10). Catalysed by glycine cleavage system T protein (aminomethyltransferase): Sbal195_3801.
Folinic acid => 5,10-Methenyltetrahydrofolate. ATP + Folinic acid + H+ <=> ADP + Orthophosphate + 5,10-Methenyltetrahydrofolate (R02301, EC 6.3.3.2). Catalysed by 5-formyltetrahydrofolate cyclo-ligase: Sbal195_3806.
5,10-Methenyltetrahydrofolate => Tetrahydrofolate. 5'-Phosphoribosylglycinamide + 5,10-Methenyltetrahydrofolate + H2O <=> 5'-Phosphoribosyl-N-formylglycinamide + Tetrahydrofolate (R04326, EC 2.1.2.2). Catalysed by phosphoribosylglycinamide formyltransferase 1: Sbal195_1772.
10-Formyltetrahydrofolate => Tetrahydrofolate. 10-Formyltetrahydrofolate + H2O <=> Formate + Tetrahydrofolate (R00944, EC 3.5.1.10). Catalysed by formyltetrahydrofolate deformylase: Sbal195_1476.
10-Formyltetrahydrofolate <=> Tetrahydrofolate. 10-Formyltetrahydrofolate + 5'-Phosphoribosylglycinamide <=> Tetrahydrofolate + 5'-Phosphoribosyl-N-formylglycinamide (R04325, EC 2.1.2.2). Catalysed by phosphoribosylglycinamide formyltransferase 1: Sbal195_1772.
10-Formyltetrahydrofolate <=> Tetrahydrofolate. 10-Formyltetrahydrofolate + 1-(5'-Phosphoribosyl)-5-amino-4-imidazolecarboxamide <=> Tetrahydrofolate + 1-(5'-Phosphoribosyl)-5-formamido-4-imidazolecarboxamide (R04560, EC 2.1.2.3). Catalysed by phosphoribosylaminoimidazolecarboxamide formyltransferase / IMP cyclohydrolase: Sbal195_4036.
Folate => Tetrahydrofolate. Tetrahydrofolate + 2 NAD+ <=> Folate + 2 NADH + 2 H+ (R00937, EC 1.5.1.3). Catalysed by dihydrofolate reductase: Sbal195_1074.
Folate => Tetrahydrofolate. Tetrahydrofolate + 2 NADP+ <=> Folate + 2 NADPH + 2 H+ (R00940, EC 1.5.1.3). Catalysed by dihydrofolate reductase: Sbal195_1074.
Folate <=> Dihydrofolate. Dihydrofolate + NAD+ <=> Folate + NADH + H+ (R02235, EC 1.5.1.3). Catalysed by dihydrofolate reductase: Sbal195_1074.
Folate <=> Dihydrofolate. Dihydrofolate + NADP+ <=> Folate + NADPH + H+ (R02236, EC 1.5.1.3). Catalysed by dihydrofolate reductase: Sbal195_1074.

[Other genes on the map]
Sbal195_3799: glycine dehydrogenase [K00281; EC 1.4.4.2]
Sbal195_4052: dihydrolipoamide dehydrogenase [K00382; EC 1.8.1.4]
Sbal195_3800: glycine cleavage system H protein [K02437]

Name of this pathway: One carbon pool by folate - Shewanella baltica OS195
KEGG pathway sbn00670
Class: Metabolism > Metabolism of cofactors and vitamins

[Modules complete in this genome]
Tetrahydrofolate biosynthesis, GTP => THF (M00126)
C1-unit interconversion, prokaryotes (M00140)
Betaine biosynthesis, choline => betaine (M00555)
Glycine cleavage system (M00621)
